heptaprenyl diphosphate biosynthesis

Organism: Theobroma cacao
Source: CocoaCyc enzyme list, placed on PMN pathways by enzyme name (computationally predicted pathway/genome database)

Identifier: PWY-5807
Pathway class: All-trans Polyprenyl Diphosphate Biosynthesis
Linked pathways: (2E,6E)-farnesyl diphosphate -> trans, trans-farnesyl diphosphate biosynthesis
Evidence in the reference record: computational

Summary (from the reference record of this pathway):
In this pathway multiple units of isopentenyl diphosphate (IPP) undergo a series of polymerizations to form a polyisoprenoid chain.

The sequential addition of isoprenyl units to (2E,6E)-farnesyl diphosphate is performed by polyprenyl diphosphate synthase enzymes such as the Escherichia coli enzyme octaprenyl diphosphate synthase.

Additional isoprenoid units are added to a maximal length that is determined by the specific enzyme. Most organisms generate polyprenyl chains of predominantly one length. Once completed, the polyprenyl chain is incorporated into other molecules, such as quinones. The enzyme that attaches the polyprenyl chain to the quinone precursor molecule does not have a preference towards a particular length. Thus, the length of the polyprenyl chain in the mature quinone molecule is determined by the predominant polyprenyl diphosphate synthase enzyme of the organism.

In most organisms there is one type of a predominant quinone, with a specific polyprenyl chain length. However, most organisms also have minor amounts of quinones with a different polyprenyl chain length.

Organisms whose main quinone contains a chain of 7 isoprenyl units include some Gram-negative bacteria (for example, the gliding bacterium Flexibacter elegans and the phototroph Allochromatium vinosum strain D), but mostly Gram-positive bacteria, such as many members of the Bacillus, Staphylococcus and Listeria genera. For a review detailing the polyprenyl chain length in different bacteria, see [PMID 7022156].

Reactions in order:
1. (2E,6E)-farnesyl diphosphate + 4 3-methylbut-3-en-1-yl diphosphate => all-trans-heptaprenyl diphosphate + 4 diphosphate (EC 2.5.1.30; TRANS-HEXAPRENYLTRANSTRANSFERASE-RXN)
   enzyme: heptaprenyl diphosphate synthase, encoded by Thecc.09G302400, Thecc.07G140500, Thecc.05G016900

Genes (3): Thecc.09G302400, Thecc.07G140500, Thecc.05G016900
